A KEGG organism pathway
Organism: Pseudomonas viciae (Prokaryotes > Bacteria > other Gammaproteobacteria > Pseudomonas)
Derived from the reference map by orthology, which does not show that the pathway is active here.

## Reaction sequence 1 (genes listed for only part of it)
1. L-Lysine => 5-Aminopentanamide. L-Lysine + Oxygen <=> 5-Aminopentanamide + CO2 + H2O (R00449, EC 1.13.12.2). Catalysed by lysine 2-monooxygenase: EPZ47_27210.
2. 5-Aminopentanamide => 5-Aminopentanoate. 5-Aminopentanamide + H2O <=> 5-Aminopentanoate + Ammonia (R02273, EC 3.5.1.30). Catalysed by 5-aminopentanamidase: EPZ47_27215.
3. 5-Aminopentanoate <=> 5-Oxopentanoate. 5-Aminopentanoate + 2-Oxoglutarate <=> 5-Oxopentanoate + L-Glutamate (R02274, EC 2.6.1.48). Catalysed by 4-aminobutyrate aminotransferase / (S)-3-amino-2-methylpropionate transaminase / 5-aminovalerate transaminase: gabT (EPZ47_17795); 5-aminovalerate/4-aminobutyrate aminotransferase: EPZ47_00770.
4. 5-Oxopentanoate <=> Glutarate. 5-Oxopentanoate + NAD+ + H2O <=> Glutarate + NADH + H+ (R02401, EC 1.2.1.20). Catalysed by succinate-semialdehyde dehydrogenase / glutarate-semialdehyde dehydrogenase: EPZ47_10905, EPZ47_11330, EPZ47_17820, EPZ47_23815, EPZ47_00765.
5. Glutarate + 2-Oxoglutarate => (S)-2-Hydroxyglutarate + Succinate. Reaction R12216. No gene is listed for this step.
6. (S)-2-Hydroxyglutarate => 2-Oxoglutarate. Reaction R12217. No gene is listed for this step.
7. From the product of step 4: Glutarate => Glutaryl-CoA. Glutarate + Succinyl-CoA <=> Glutaryl-CoA + Succinate (R13035, EC 2.8.3.-). Catalysed by glutaryl-CoA transferase: EPZ47_00655.
8. Glutaryl-CoA => Crotonoyl-CoA. Glutaryl-CoA + Electron-transferring flavoprotein <=> Crotonoyl-CoA + Reduced electron-transferring flavoprotein + CO2 (R02488, EC 1.3.8.6). Catalysed by glutaryl-CoA dehydrogenase: EPZ47_00650.
9. Crotonoyl-CoA => (S)-3-Hydroxybutanoyl-CoA. (S)-3-Hydroxybutanoyl-CoA <=> Crotonoyl-CoA + H2O (R03026, EC 4.2.1.17). Catalysed by enoyl-CoA hydratase: EPZ47_14495; 3-hydroxyacyl-CoA dehydrogenase / enoyl-CoA hydratase / 3-hydroxybutyryl-CoA epimerase: EPZ47_20260; 3-hydroxyacyl-CoA dehydrogenase / enoyl-CoA hydratase / 3-hydroxybutyryl-CoA epimerase / enoyl-CoA isomerase: fadB (EPZ47_09480).
10. (S)-3-Hydroxybutanoyl-CoA <=> Acetoacetyl-CoA. (S)-3-Hydroxybutanoyl-CoA + NAD+ <=> Acetoacetyl-CoA + NADH + H+ (R01975, EC 1.1.1.35). Catalysed by 3-hydroxyacyl-CoA dehydrogenase / enoyl-CoA hydratase / 3-hydroxybutyryl-CoA epimerase: EPZ47_20260; 3-hydroxyacyl-CoA dehydrogenase / enoyl-CoA hydratase / 3-hydroxybutyryl-CoA epimerase / enoyl-CoA isomerase: fadB.
11. Acetoacetyl-CoA => Acetyl-CoA. 2 Acetyl-CoA <=> CoA + Acetoacetyl-CoA (R00238, EC 2.3.1.9). Catalysed by acetyl-CoA C-acetyltransferase: EPZ47_10345, EPZ47_14485, EPZ47_20265, EPZ47_03295.

## Reaction sequence 2 (genes listed for only part of it)
1. L-Lysine => Cadaverine. Reaction R00462. No gene is listed for this step.
2. Cadaverine => 5-Aminopentanal. Cadaverine + 2-Oxoglutarate <=> 5-Aminopentanal + L-Glutamate (R12214, EC 2.6.1.82). Catalysed by putrescine aminotransferase: EPZ47_23430.
3. 5-Aminopentanal => 5-Aminopentanoate. 5-Aminopentanal + NAD+ + H2O <=> 5-Aminopentanoate + NADH + H+ (R12215, EC 1.2.1.19). Catalysed by aminobutyraldehyde dehydrogenase: EPZ47_05490, EPZ47_05515, EPZ47_10880.
4. 5-Aminopentanoate <=> 5-Oxopentanoate. Reaction R02274 (gabT, EPZ47_00770), as in step 3 of reaction sequence 1.
5. 5-Oxopentanoate <=> Glutarate. Reaction R02401 (EPZ47_10905, EPZ47_11330, EPZ47_17820, EPZ47_23815, EPZ47_00765), as in step 4 of reaction sequence 1.
6. Glutarate + 2-Oxoglutarate => (S)-2-Hydroxyglutarate + Succinate. Reaction R12216. No gene is listed for this step.
7. (S)-2-Hydroxyglutarate => 2-Oxoglutarate. Reaction R12217. No gene is listed for this step.

## Further reactions
Delta1-Piperideine-2-carboxylate => L-Pipecolate. L-Pipecolate + NADP+ <=> Delta1-Piperideine-2-carboxylate + NADPH + H+ (R02203, EC 1.5.1.21). Catalysed by delta1-piperideine-2-carboxylate reductase: EPZ47_13395.
L-Pipecolate => (S)-2,3,4,5-Tetrahydropyridine-2-carboxylate. (S)-2,3,4,5-Tetrahydropyridine-2-carboxylate <=> L-Pipecolate (R08414). Catalysed by L-pipecolate oxidase: EPZ47_02865.
L-2-Aminoadipate 6-semialdehyde <=> L-2-Aminoadipate (R13037). Catalysed by L-aminoadipate-semialdehyde dehydrogenase: EPZ47_02860.
L-2-Aminoadipate <=> 2-Oxoadipate. L-2-Aminoadipate + 2-Oxoglutarate <=> 2-Oxoadipate + L-Glutamate (R01939, EC 2.6.1.39). Catalysed by 2-aminoadipate transaminase: EPZ47_04660.
2-Oxoadipate => (R)-2-Hydroxyglutarate. 2-Oxoadipate + Oxygen <=> (R)-2-Hydroxyglutarate + CO2 (R13011, EC 1.13.11.93). Catalysed by 2-oxoadipate dioxygenase/decarboxylase: EPZ47_19105.
[Dihydrolipoyllysine-residue succinyltransferase] S-glutaryldihydrolipoyllysine => Glutaryl-CoA. Glutaryl-CoA + Enzyme N6-(dihydrolipoyl)lysine <=> CoA + [Dihydrolipoyllysine-residue succinyltransferase] S-glutaryldihydrolipoyllysine (R02571, EC 2.3.1.61). Catalysed by 2-oxoglutarate dehydrogenase E2 component (dihydrolipoamide succinyltransferase): odhB (EPZ47_20975).
Enzyme N6-(dihydrolipoyl)lysine => Enzyme N6-(lipoyl)lysine. Enzyme N6-(dihydrolipoyl)lysine + NAD+ <=> Enzyme N6-(lipoyl)lysine + NADH + H+ (R07618, EC 1.8.1.4). Catalysed by dihydrolipoyl dehydrogenase: lpdA (EPZ47_12080), lpdA (EPZ47_20970), lpdA (EPZ47_29735).
L-Hydroxylysine => 5-Phosphooxy-L-lysine. GTP + L-Hydroxylysine <=> GDP + 5-Phosphooxy-L-lysine (R03378, EC 2.7.1.81). Catalysed by hydroxylysine kinase: EPZ47_10885.
4-Trimethylammoniobutanal => 4-Trimethylammoniobutanoate. 4-Trimethylammoniobutanal + NAD+ + H2O <=> 4-Trimethylammoniobutanoate + NADH + H+ (R03283, EC 1.2.1.3). Catalysed by aldehyde dehydrogenase (NAD+): EPZ47_11505, EPZ47_17895, EPZ47_18565.
4-Trimethylammoniobutanoate => Carnitine. 4-Trimethylammoniobutanoate + 2-Oxoglutarate + Oxygen <=> Carnitine + Succinate + CO2 (R02397, EC 1.14.11.1). Catalysed by gamma-butyrobetaine dioxygenase: EPZ47_27605.

Name of this pathway: Lysine degradation - Pseudomonas viciae
KEGG pathway pvk00310
Class: Metabolism > Amino acid metabolism

## Modules complete in this genome
Lysine degradation, bacteria, L-lysine => glutarate => succinate/acetyl-CoA (M00957)
